Proteasomal Pup-dependent pathway in Amycolatopsis orientalis

Class: Protein degradation. Proteins placed by automatic annotation (unreviewed entries).

Other members. Genes: pup (SD37_19605, A0A193BZG1), prcB (SD37_19610, A0A193BZI7), pafA (SD37_19635, A0A193BZP5)
